Organism: Lactuca sativa
Source: LettuceCyc enzyme list, placed on PMN pathways by enzyme name (computationally predicted pathway/genome database)

Reactions in order:
1. pseudouridine + ATP => H+ + pseudouridine 5'-phosphate + ADP (EC 2.7.1.83)
   enzyme: pseudouridine kinase, encoded by LSAT_1_V5_GN_7_89660
2. H2O + pseudouridine 5'-phosphate => D-ribofuranose 5-phosphate + uracil (EC 4.2.1.70)
   enzyme: pseudouridine-5'-phosphate glycosidase, encoded by LSAT_1_V5_GN_2_29420, LSAT_1_V5_GN_4_14320

Genes (3): LSAT_1_V5_GN_7_89660, LSAT_1_V5_GN_2_29420, LSAT_1_V5_GN_4_14320

The pathway described above is: pseudouridine degradation

Identifier: PWY-6019
Pathway class: Purine Nucleotide Degradation
Evidence in the reference record: computational

Summary (from the reference record of this pathway):
A bewildering number of post-transcriptional modifications are introduced into cellular RNAs by different enzymes [PMID 12581659]. The most abundant post-transcriptional nucleobase modification in cellular RNAs is the isomerization of uridine to pseudouridine, which is carried out by the enzyme pseudouridine synthase in a reaction that does not require any cofactors. In pseudouridine uracil is bound to the to ribose through C5 rather than through N1 as is the case for uridine. The synthase severs the normal glycosidic C-N bond of uridine, flips the uracil moiety along its N3-C6 axis, and forms a glycosidic C-C bond with C5. Pseudouridine is one of few molecules that have a glycosidic C-C bond.

Pseudouridine synthases belong to four different families, which are represented in Escherichia coli by the truA, truB, rluA and rsuA. The only sequence element that is absolutely conserved among the four families of enzymes is a catalytic aspartic acid [PMID 9425056, 11720289, 10428788].

Pseudouridylation is found in organisms from all kingdoms. Mammalian rRNA contains about 100 pseudouridines per ribosome, and tRNAs contain an average of 3 - 4 pseudouridines. While many eukaryotes possess the ability to degrade pseudouridine, mammals appear to have lost this ability, and pseudouridine is excreted in their urine.

Pseudouridine has been shown to serve as a source of uracil for a strain of Escherichia coli that is deficient in pyrimidine synthesis [PMID 4882030]. It was shown that pseudouridine was first phosphorylated by a kinase to pseudouridine 5'-phosphate [PMID 4334133], followed by hydrolysis to D-ribose 5-phosphate and uracil [PMID 4912525]. The genes encoding these two enzymes have been discovered in Escherichia coli UTI89, a uropathogenic strain [PMID 18591240]. The genes were cloned, and the enzymes were purified and characterized, conforming the proposed function.

Similar genes were found in the genomes of many bacteria and almost all eukaryotes [PMID 18591240].
